# Purine metabolism - Anaerocellum danielii
KEGG pathway cdan00230
Organism: Anaerocellum danielii (Prokaryotes > Bacteria > other Bacillota > Anaerocellum)
Projected from a reference pathway through KEGG orthologs, so not all of it need apply to this organism.
Class: Metabolism > Nucleotide metabolism

De novo purine biosynthesis, PRPP + glutamine => IMP (module M00048, complete in this genome)
(1) 5-Phospho-alpha-D-ribose 1-diphosphate + L-Glutamine => 5-Phosphoribosylamine. 5-Phosphoribosylamine + Diphosphate + L-Glutamate <=> L-Glutamine + 5-Phospho-alpha-D-ribose 1-diphosphate + H2O (R01072, EC 2.4.2.14). Catalysed by amidophosphoribosyltransferase: purF (SOJ16_001405).
(2) 5-Phosphoribosylamine => 5'-Phosphoribosylglycinamide. ATP + 5-Phosphoribosylamine + Glycine <=> ADP + Orthophosphate + 5'-Phosphoribosylglycinamide (R04144, EC 6.3.4.13). Catalysed by phosphoribosylamine---glycine ligase: purD (SOJ16_001401).
(3) 5'-Phosphoribosylglycinamide => 5'-Phosphoribosyl-N-formylglycinamide. 10-Formyltetrahydrofolate + 5'-Phosphoribosylglycinamide <=> Tetrahydrofolate + 5'-Phosphoribosyl-N-formylglycinamide (R04325, EC 2.1.2.2). Catalysed by phosphoribosylglycinamide formyltransferase 1: purN (SOJ16_001403).
(4) 5'-Phosphoribosyl-N-formylglycinamide => 2-(Formamido)-N1-(5'-phosphoribosyl)acetamidine. ATP + 5'-Phosphoribosyl-N-formylglycinamide + L-Glutamine + H2O <=> ADP + Orthophosphate + 2-(Formamido)-N1-(5'-phosphoribosyl)acetamidine + L-Glutamate (R04463, EC 6.3.5.3). Catalysed by phosphoribosylformylglycinamidine synthase subunit PurS: purS (SOJ16_001408); phosphoribosylformylglycinamidine synthase subunit PurQ / glutaminase: purQ (SOJ16_001407); phosphoribosylformylglycinamidine synthase subunit PurL: purL (SOJ16_001406).
(5) 2-(Formamido)-N1-(5'-phosphoribosyl)acetamidine => Aminoimidazole ribotide. ATP + 2-(Formamido)-N1-(5'-phosphoribosyl)acetamidine <=> ADP + Orthophosphate + Aminoimidazole ribotide (R04208, EC 6.3.3.1). Catalysed by phosphoribosylformylglycinamidine cyclo-ligase: purM (SOJ16_001404).
(6) Aminoimidazole ribotide => 5-Carboxyamino-1-(5-phospho-D-ribosyl)imidazole. ATP + Aminoimidazole ribotide + HCO3- <=> ADP + Orthophosphate + 5-Carboxyamino-1-(5-phospho-D-ribosyl)imidazole (R07404, EC 6.3.4.18). Catalysed by 5-(carboxyamino)imidazole ribonucleotide synthase: SOJ16_001126.
(7) 5-Carboxyamino-1-(5-phospho-D-ribosyl)imidazole <=> 1-(5-Phospho-D-ribosyl)-5-amino-4-imidazolecarboxylate (R07405, EC 5.4.99.18). Catalysed by 5-(carboxyamino)imidazole ribonucleotide mutase: purE (SOJ16_001127).
(8) 1-(5-Phospho-D-ribosyl)-5-amino-4-imidazolecarboxylate <=> 1-(5'-Phosphoribosyl)-5-amino-4-(N-succinocarboxamide)-imidazole. ATP + 1-(5-Phospho-D-ribosyl)-5-amino-4-imidazolecarboxylate + L-Aspartate <=> ADP + Orthophosphate + 1-(5'-Phosphoribosyl)-5-amino-4-(N-succinocarboxamide)-imidazole (R04591, EC 6.3.2.6). Catalysed by phosphoribosylaminoimidazole-succinocarboxamide synthase: SOJ16_001409.
(9) 1-(5'-Phosphoribosyl)-5-amino-4-(N-succinocarboxamide)-imidazole <=> 1-(5'-Phosphoribosyl)-5-amino-4-imidazolecarboxamide. 1-(5'-Phosphoribosyl)-5-amino-4-(N-succinocarboxamide)-imidazole <=> Fumarate + 1-(5'-Phosphoribosyl)-5-amino-4-imidazolecarboxamide (R04559, EC 4.3.2.2). Catalysed by adenylosuccinate lyase: purB (SOJ16_001077).
(10) 1-(5'-Phosphoribosyl)-5-amino-4-imidazolecarboxamide => 1-(5'-Phosphoribosyl)-5-formamido-4-imidazolecarboxamide. 10-Formyltetrahydrofolate + 1-(5'-Phosphoribosyl)-5-amino-4-imidazolecarboxamide <=> Tetrahydrofolate + 1-(5'-Phosphoribosyl)-5-formamido-4-imidazolecarboxamide (R04560, EC 2.1.2.3). Catalysed by phosphoribosylaminoimidazolecarboxamide formyltransferase / IMP cyclohydrolase: purH (SOJ16_001402).
(11) 1-(5'-Phosphoribosyl)-5-formamido-4-imidazolecarboxamide <=> IMP. IMP + H2O <=> 1-(5'-Phosphoribosyl)-5-formamido-4-imidazolecarboxamide (R01127, EC 3.5.4.10). Catalysed by phosphoribosylaminoimidazolecarboxamide formyltransferase / IMP cyclohydrolase: purH.

Guanine ribonucleotide biosynthesis, IMP => GDP,GTP (module M00050, partly present)
(1) IMP => Xanthosine 5'-phosphate. IMP + NAD+ + H2O <=> Xanthosine 5'-phosphate + NADH + H+ (R01130, EC 1.1.1.205). Catalysed by IMP dehydrogenase: guaB (SOJ16_001607).
(2) Xanthosine 5'-phosphate => GMP. ATP + Xanthosine 5'-phosphate + Ammonia <=> AMP + Diphosphate + GMP (R01230, EC 6.3.5.2). Catalysed by GMP synthase (glutamine-hydrolysing): guaA (SOJ16_001389). Alternatively: ATP + Xanthosine 5'-phosphate + L-Glutamine + H2O <=> AMP + Diphosphate + GMP + L-Glutamate (R01231, EC 6.3.5.2). Catalysed by GMP synthase (glutamine-hydrolysing): guaA.
(3) GMP <=> GDP. ATP + GMP <=> ADP + GDP (R00332, EC 2.7.4.8). Catalysed by guanylate kinase: gmk (SOJ16_000987).
(4) GDP <=> GTP. Reaction R00330. No gene is listed for this step.

Adenine ribonucleotide biosynthesis, IMP => ADP,ATP (module M00049, partly present)
(1) IMP => N6-(1,2-Dicarboxyethyl)-AMP. GTP + IMP + L-Aspartate <=> GDP + Orthophosphate + N6-(1,2-Dicarboxyethyl)-AMP (R01135, EC 6.3.4.4). Catalysed by adenylosuccinate synthase: SOJ16_000045.
(2) N6-(1,2-Dicarboxyethyl)-AMP => AMP. N6-(1,2-Dicarboxyethyl)-AMP <=> Fumarate + AMP (R01083, EC 4.3.2.2). Catalysed by adenylosuccinate lyase: purB.
(3) AMP <=> ADP. ATP + AMP <=> 2 ADP (R00127, EC 2.7.4.3). Catalysed by adenylate kinase: SOJ16_001722.
(4) ADP <=> ATP. Reaction R00331. No gene is listed for this step.

Further reactions
- Adenosine => Inosine. Adenosine + H2O <=> Inosine + Ammonia (R01560, EC 3.5.4.4). Catalysed by purine-nucleoside/S-methyl-5'-thioadenosine phosphorylase / adenosine deaminase: pgeF (SOJ16_001449).
- Inosine <=> Hypoxanthine. Inosine + Orthophosphate <=> Hypoxanthine + alpha-D-Ribose 1-phosphate (R01863, EC 2.4.2.1). Catalysed by purine-nucleoside phosphorylase: SOJ16_001772; purine-nucleoside/S-methyl-5'-thioadenosine phosphorylase / adenosine deaminase: pgeF.
- Guanosine <=> Guanine. Guanosine + Orthophosphate <=> Guanine + alpha-D-Ribose 1-phosphate (R02147, EC 2.4.2.1). Catalysed by purine-nucleoside phosphorylase: SOJ16_001772; purine-nucleoside/S-methyl-5'-thioadenosine phosphorylase / adenosine deaminase: pgeF.
- D-Ribose 5-phosphate => 5-Phospho-alpha-D-ribose 1-diphosphate. ATP + D-Ribose 5-phosphate <=> AMP + 5-Phospho-alpha-D-ribose 1-diphosphate (R01049, EC 2.7.6.1). Catalysed by ribose-phosphate pyrophosphokinase: SOJ16_000618.
- 1-(5'-Phosphoribosyl)-5-amino-4-imidazolecarboxamide <=> 5-Amino-4-imidazolecarboxyamide. 1-(5'-Phosphoribosyl)-5-amino-4-imidazolecarboxamide + Diphosphate <=> 5-Amino-4-imidazolecarboxyamide + 5-Phospho-alpha-D-ribose 1-diphosphate (R04378, EC 2.4.2.7). Catalysed by adenine phosphoribosyltransferase: SOJ16_001950.
- Hypoxanthine => IMP. IMP + Diphosphate <=> Hypoxanthine + 5-Phospho-alpha-D-ribose 1-diphosphate (R01132, EC 2.4.2.8). Catalysed by hypoxanthine phosphoribosyltransferase: hpt (SOJ16_000623).
- Adenine <=> Deoxyadenosine. Deoxyadenosine + Orthophosphate <=> Adenine + 2-Deoxy-D-ribose 1-phosphate (R02557, EC 2.4.2.1). Catalysed by purine-nucleoside phosphorylase: SOJ16_001772.
- dAMP <=> dADP. ATP + dAMP <=> ADP + dADP (R01547, EC 2.7.4.3). Catalysed by adenylate kinase: SOJ16_001722.
- Deoxyinosine <=> Hypoxanthine. Deoxyinosine + Orthophosphate <=> Hypoxanthine + 2-Deoxy-D-ribose 1-phosphate (R02748, EC 2.4.2.1). Catalysed by purine-nucleoside phosphorylase: SOJ16_001772.
- AMP <=> Adenine. AMP + Diphosphate <=> Adenine + 5-Phospho-alpha-D-ribose 1-diphosphate (R00190, EC 2.4.2.7). Catalysed by adenine phosphoribosyltransferase: SOJ16_001950.
- Adenosine <=> Adenine. Adenosine + Orthophosphate <=> Adenine + alpha-D-Ribose 1-phosphate (R01561, EC 2.4.2.1). Catalysed by purine-nucleoside phosphorylase: SOJ16_001772; purine-nucleoside/S-methyl-5'-thioadenosine phosphorylase / adenosine deaminase: pgeF.
- Xanthine => Xanthosine 5'-phosphate. Xanthosine 5'-phosphate + Diphosphate <=> Xanthine + 5-Phospho-alpha-D-ribose 1-diphosphate (R02142, EC 2.4.2.8). Catalysed by hypoxanthine phosphoribosyltransferase: hpt.
- Xanthosine <=> Xanthine. Xanthosine + Orthophosphate <=> Xanthine + alpha-D-Ribose 1-phosphate (R02297, EC 2.4.2.1). Catalysed by purine-nucleoside phosphorylase: SOJ16_001772.
- P1,P4-Bis(5'-adenosyl)tetraphosphate => ADP. P1,P4-Bis(5'-adenosyl)tetraphosphate + H2O <=> 2 ADP (R00125, EC 3.6.1.41). Catalysed by bis(5'-nucleosyl)-tetraphosphatase (symmetrical): yqeK (SOJ16_001208).
- ATP => AMP. ATP + H2O <=> AMP + Diphosphate (R00087, EC 3.6.1.9). Catalysed by nucleoside triphosphate diphosphatase: mazG (SOJ16_000629).
- ATP => dATP. ATP + Formate <=> dATP + CO2 + H2O (R11634, EC 1.1.98.6). Catalysed by ribonucleoside-triphosphate reductase (formate): SOJ16_000516.
- Guanine => GMP. GMP + Diphosphate <=> Guanine + 5-Phospho-alpha-D-ribose 1-diphosphate (R01229, EC 2.4.2.8). Catalysed by hypoxanthine phosphoribosyltransferase: hpt.
- dGTP => dGMP. dGTP + H2O <=> dGMP + Diphosphate (R01855, EC 3.6.1.-). Catalysed by XTP/dITP diphosphohydrolase: SOJ16_000832.
- dGMP <=> dGDP. ATP + dGMP <=> ADP + dGDP (R02090, EC 2.7.4.8). Catalysed by guanylate kinase: gmk.
- N6-Succino-2-amino-2'-deoxyadenylate => dZMP. N6-Succino-2-amino-2'-deoxyadenylate <=> dZMP + Fumarate (R12851, EC 4.3.2.2). Catalysed by adenylosuccinate lyase: purB.
- dZMP => dZDP. dZMP + ATP <=> dZDP + ADP (R12852, EC 2.7.4.8). Catalysed by guanylate kinase: gmk.
- Deoxyguanosine <=> Guanine. Deoxyguanosine + Orthophosphate <=> Guanine + 2-Deoxy-D-ribose 1-phosphate (R01969, EC 2.4.2.1). Catalysed by purine-nucleoside phosphorylase: SOJ16_001772.
- dGTP => Deoxyguanosine. dGTP + H2O <=> Deoxyguanosine + Triphosphate (R01856, EC 3.1.5.1). Catalysed by dGTPase: SOJ16_000701.
- GTP => GMP. GTP + H2O <=> GMP + Diphosphate (R00426, EC 3.6.1.9). Catalysed by nucleoside triphosphate diphosphatase: mazG.
- GTP => Guanosine 3'-diphosphate 5'-triphosphate. ATP + GTP <=> AMP + Guanosine 3'-diphosphate 5'-triphosphate (R00429, EC 2.7.6.5). Catalysed by GTP diphosphokinase / guanosine-3',5'-bis(diphosphate) 3'-diphosphatase: SOJ16_001949.
- Guanosine 3',5'-bis(diphosphate) <=> GDP. Guanosine 3',5'-bis(diphosphate) + H2O <=> GDP + Diphosphate (R00336, EC 3.1.7.2). Catalysed by GTP diphosphokinase / guanosine-3',5'-bis(diphosphate) 3'-diphosphatase: SOJ16_001949.
- GTP => dGTP. GTP + Formate <=> dGTP + CO2 + H2O (R11633, EC 1.1.98.6). Catalysed by ribonucleoside-triphosphate reductase (formate): SOJ16_000516.
- ITP => IMP. ITP + H2O <=> IMP + Diphosphate (R00720, EC 3.6.1.66). Catalysed by XTP/dITP diphosphohydrolase: SOJ16_000832; nucleoside triphosphate diphosphatase: mazG.
- ADP-ribose => D-Ribose 5-phosphate. ADP-ribose + H2O <=> AMP + D-Ribose 5-phosphate (R01054, EC 3.6.1.13, 3.6.1.-). Catalysed by ADP-ribose diphosphatase: SOJ16_001300.
- alpha-D-Ribose 1-phosphate <=> D-Ribose 5-phosphate (R01057, EC 5.4.2.7). Catalysed by phosphopentomutase: SOJ16_001773.
- XTP => Xanthosine 5'-phosphate. XTP + H2O <=> Xanthosine 5'-phosphate + Diphosphate (R02720, EC 3.6.1.66). Catalysed by XTP/dITP diphosphohydrolase: SOJ16_000832.
- dITP => 2'-Deoxyinosine 5'-phosphate. dITP + H2O <=> 2'-Deoxyinosine 5'-phosphate + Diphosphate (R03531, EC 3.6.1.66). Catalysed by XTP/dITP diphosphohydrolase: SOJ16_000832.
- 2',3'-Cyclic AMP => 3'-AMP. 2',3'-Cyclic AMP + H2O <=> 3'-AMP (R03537, EC 3.1.4.16). Catalysed by 2',3'-cyclic-nucleotide 2'-phosphodiesterase: SOJ16_000952.
- 2',3'-Cyclic GMP => Guanosine 3'-phosphate. 2',3'-Cyclic GMP + H2O <=> Guanosine 3'-phosphate (R05135, EC 3.1.4.16). Catalysed by 2',3'-cyclic-nucleotide 2'-phosphodiesterase: SOJ16_000952.
- Sulfate => Adenylyl sulfate. ATP + Sulfate <=> Diphosphate + Adenylyl sulfate (R00529, EC 2.7.7.4). Catalysed by sulfate adenylyltransferase subunit 1: SOJ16_001144; sulfate adenylyltransferase subunit 2: cysD (SOJ16_001143).

Modules complete in this genome
- De novo purine biosynthesis, PRPP + glutamine => IMP (M00048)
- PRPP biosynthesis, ribose-5P => PRPP (M00005)
